sucrose degradation III (sucrose invertase)

Organism: Manihot esculenta
Source: CassavaCyc enzyme list, placed on PMN pathways by enzyme name (computationally predicted pathway/genome database)

Identifier: PWY-621
Synonyms: sucrose mobilization
Pathway class: Sucrose Degradation
Part of: superpathway of sucrose and starch metabolism I (non-photosynthetic tissue)
Evidence in the reference record: computational

Summary (from the reference record of this pathway):
In plants, sucrose is cleaved by either invertase or sucrose synthase. Invertase activity is found in the cytoplasm, vacuole, and apoplast, whereas sucrose cleavage by sucrose synthase is only found in the cytoplasm. Hexoses derived from sucrose degradation are used to meet the energy and substrate requirements for plant growth or are used in the synthesis of fructans, starch, and cellulose.

Reaction steps:
1. sucrose + H2O => β-D-fructofuranose + D-glucopyranose (EC 3.2.1.26, 3.2.1.48; 3.2.1.48-RXN)
   no enzyme is linked to this step in the database
2. D-glucopyranose + ATP => D-glucopyranose 6-phosphate + ADP + H+ (EC 2.7.1.1, 2.7.1.2; GLUCOKIN-RXN)
   enzyme: hexokinase, encoded by Manes.03G026700, Manes.16G108900, Manes.16G109200, Manes.18G014000, Manes.14G005400, Manes.06G161400, Manes.04G134700, Manes.14G150200
   enzyme: glucokinase, encoded by Manes.12G119601
3. α-D-glucose 6-phosphate <=> β-D-fructofuranose 6-phosphate (EC 5.3.1.9; PGLUCISOM-RXN)
   enzyme: glucose-6-phosphate isomerase, encoded by Manes.02G146400, Manes.05G160800, Manes.18G027800, Manes.18G060600
4. β-D-fructofuranose + ATP => H+ + β-D-fructofuranose 6-phosphate + ADP (EC 2.7.1.4; FRUCTOKINASE-RXN)
   enzyme: fructokinase, encoded by Manes.15G189700, Manes.03G026700, Manes.11G121800, Manes.12G119601, Manes.01G026700, Manes.01G116600, Manes.04G043700, Manes.06G141400, Manes.14G005400, Manes.06G161400, Manes.01G200300, Manes.02G075300, Manes.01G263700, Manes.09G100784
   follows step 1

Genes (23): Manes.03G026700, Manes.16G108900, Manes.16G109200, Manes.12G119601, Manes.18G014000, Manes.14G005400, Manes.06G161400, Manes.04G134700, Manes.14G150200, Manes.02G146400, Manes.05G160800, Manes.18G027800, Manes.18G060600, Manes.15G189700, Manes.11G121800, Manes.01G026700, Manes.01G116600, Manes.04G043700, Manes.06G141400, Manes.01G200300, Manes.02G075300, Manes.01G263700, Manes.09G100784
